CTP biosynthesis via de novo pathway in Onychorhynchus coronatus

Class: Pyrimidine metabolism. Proteins placed by automatic annotation (unreviewed entries).

Sub-pathway: CTP from UDP
Step 2 of 2: CTP synthase (glutamine hydrolyzing) (EC 6.3.4.2). Genes: Ctps2 (ONYCOR_R09983, A0A7K5ZUS3), Ctps1 (ONYCOR_R02407, A0A7K5ZZB3)
  UTP + L-glutamine + ATP + H2O = CTP + L-glutamate + ADP + phosphate + 2 H(+) [RHEA:26426]
